Organism: Primorskyibacter flagellatus. Proteins placed by automatic annotation (unreviewed entries).

Member: phosphatidylglycerol--prolipoprotein diacylglyceryl transferase (EC 2.5.1.145). Genes: lgt (SAMN06295998_103290, A0A1W2AU61)
  L-cysteinyl-[prolipoprotein] + a 1,2-diacyl-sn-glycero-3-phospho-(1'-sn-glycerol) = an S-1,2-diacyl-sn-glyceryl-L-cysteinyl-[prolipoprotein] + sn-glycerol 1-phosphate + H(+) [RHEA:56712]

Pathway: lipoprotein biosynthesis (diacylglyceryl transfer) (protein modification) in Primorskyibacter flagellatus.
